# Nucleotide excision repair - Sulfuricurvum kujiense
KEGG pathway sku03420
Organism: Sulfuricurvum kujiense (Prokaryotes > Bacteria > Campylobacterota > Sulfuricurvum)
Projected from a reference pathway through KEGG orthologs, so not all of it need apply to this organism.
Only part of this genome's gene assignments is listed here.
Class: Genetic Information Processing > Replication and repair

[Genes]
- Sulku_0815: DNA ligase, NAD-dependent [K01972; EC 6.5.1.2]
- Sulku_0508: UvrD/REP helicase [K03657; EC 5.6.2.4]
- Sulku_0714: UvrD/REP helicase [K03657; EC 5.6.2.4]
- Sulku_1396: Excinuclease ABC subunit A [K03701]
- Sulku_0522: transcription-repair coupling factor [K03723; EC 5.6.2.4]
